MapMan bin: Nucleotide metabolism > deoxynucleotides > catabolism > deoxyguanidine triphosphatase (VEN4)
Species: Olea europaea
Database: MapMan bin assignment (PLAZA 5.0)
Identifier: 6.3.3.3
Parent bin: Nucleotide metabolism > deoxynucleotides > catabolism

Genes assigned to this bin (3):
- Oeu003450.3
- Oeu018700.3
- Oeu043063.1
